Amino sugar and nucleotide sugar metabolism - Granulicella sp. WH15
KEGG pathway grw00520
Organism: Granulicella sp. WH15 (Prokaryotes > Bacteria > Acidobacteriota > Granulicella)
Derived from the reference map by orthology, which does not show that the pathway is active here.
Class: Metabolism > Carbohydrate metabolism

UDP-MurNAc biosynthesis, Fru-6P => UDP-MurNAc (module M00995, complete in this genome)
1. D-Fructose 6-phosphate => D-Glucosamine 6-phosphate. L-Glutamine + D-Fructose 6-phosphate <=> L-Glutamate + D-Glucosamine 6-phosphate (R00768, EC 2.6.1.16). Catalysed by glutamine---fructose-6-phosphate transaminase (isomerizing): glmS (FTO74_01885), FTO74_08770.
2. D-Glucosamine 6-phosphate <=> alpha-D-Glucosamine 1-phosphate. alpha-D-Glucosamine 1-phosphate <=> D-Glucosamine 6-phosphate (R02060, EC 5.4.2.10). Catalysed by phosphoglucosamine mutase: glmM (FTO74_18105).
3. alpha-D-Glucosamine 1-phosphate => N-Acetyl-alpha-D-glucosamine 1-phosphate. Acetyl-CoA + alpha-D-Glucosamine 1-phosphate <=> CoA + N-Acetyl-alpha-D-glucosamine 1-phosphate (R05332, EC 2.3.1.157). Catalysed by bifunctional UDP-N-acetylglucosamine pyrophosphorylase / glucosamine-1-phosphate N-acetyltransferase: glmU (FTO74_07655).
4. N-Acetyl-alpha-D-glucosamine 1-phosphate => UDP-N-acetyl-alpha-D-glucosamine. UTP + N-Acetyl-alpha-D-glucosamine 1-phosphate <=> Diphosphate + UDP-N-acetyl-alpha-D-glucosamine (R00416, EC 2.7.7.23). Catalysed by bifunctional UDP-N-acetylglucosamine pyrophosphorylase / glucosamine-1-phosphate N-acetyltransferase: glmU.
5. UDP-N-acetyl-alpha-D-glucosamine => UDP-N-acetyl-3-(1-carboxyvinyl)-D-glucosamine. Phosphoenolpyruvate + UDP-N-acetyl-alpha-D-glucosamine <=> UDP-N-acetyl-3-(1-carboxyvinyl)-D-glucosamine + Orthophosphate (R00660, EC 2.5.1.7). Catalysed by UDP-N-acetylglucosamine 1-carboxyvinyltransferase: murA (FTO74_16645).
6. UDP-N-acetyl-3-(1-carboxyvinyl)-D-glucosamine => UDP-N-acetylmuramate. UDP-N-acetylmuramate + NAD+ <=> UDP-N-acetyl-3-(1-carboxyvinyl)-D-glucosamine + NADH + H+ (R03191, EC 1.3.1.98). Catalysed by UDP-N-acetylmuramate dehydrogenase: FTO74_11990. Alternatively: UDP-N-acetylmuramate + NADP+ <=> UDP-N-acetyl-3-(1-carboxyvinyl)-D-glucosamine + NADPH + H+ (R03192, EC 1.3.1.98). Catalysed by UDP-N-acetylmuramate dehydrogenase: FTO74_11990.

UDP-Glc biosynthesis, Glc => UDP-Glc (module M00549, complete in this genome)
1. alpha-D-Glucose => alpha-D-Glucose 6-phosphate. ATP + alpha-D-Glucose <=> ADP + alpha-D-Glucose 6-phosphate (R01786, EC 2.7.1.2). Catalysed by glucokinase: FTO74_03100, glk (FTO74_18190).
2. alpha-D-Glucose 6-phosphate <=> D-Glucose 1-phosphate. D-Glucose 1-phosphate <=> alpha-D-Glucose 6-phosphate (R00959, EC 5.4.2.2). Catalysed by phosphoglucomutase: FTO74_15550.
3. D-Glucose 1-phosphate <=> UDP-glucose. UTP + D-Glucose 1-phosphate <=> Diphosphate + UDP-glucose (R00289, EC 2.7.7.9). Catalysed by UTP--glucose-1-phosphate uridylyltransferase: galU (FTO74_03465).

UDP-Gal biosynthesis, Gal => UDP-Gal (module M00554, complete in this genome)
1. alpha-D-Galactose => alpha-D-Galactose 1-phosphate. ATP + alpha-D-Galactose <=> ADP + alpha-D-Galactose 1-phosphate (R01092, EC 2.7.1.6). Catalysed by galactokinase: FTO74_05565, galK (FTO74_09640), galK (FTO74_17410).
2. alpha-D-Galactose 1-phosphate <=> UDP-alpha-D-galactose. UDP-glucose + alpha-D-Galactose 1-phosphate <=> D-Glucose 1-phosphate + UDP-alpha-D-galactose (R00955, EC 2.7.7.12). Catalysed by UDPglucose--hexose-1-phosphate uridylyltransferase: FTO74_09635, FTO74_17415.

GDP-Man biosynthesis, Fru-6P => GDP-Man (module M01000, partly present)
1. D-Fructose 6-phosphate <=> D-Mannose 6-phosphate. D-Mannose 6-phosphate <=> D-Fructose 6-phosphate (R00772, EC 5.3.1.8). Catalysed by mannose-6-phosphate isomerase: FTO74_12195.
2. D-Mannose 6-phosphate <=> D-Mannose 1-phosphate. Reaction R01818. No gene is listed for this step.
3. D-Mannose 1-phosphate <=> GDP-mannose. GTP + D-Mannose 1-phosphate <=> Diphosphate + GDP-mannose (R00885, EC 2.7.7.13). Catalysed by mannose-1-phosphate guanylyltransferase: FTO74_17895.

Further reactions
1,6-Anhydro-N-acetyl-beta-muramate => N-Acetylmuramic acid 6-phosphate. ATP + 1,6-Anhydro-N-acetyl-beta-muramate + H2O <=> ADP + N-Acetylmuramic acid 6-phosphate (R12755, EC 2.7.1.170). Catalysed by anhydro-N-acetylmuramic acid kinase: FTO74_09430.
UDP-glucose => UDP-glucuronate. UDP-glucose + H2O + 2 NAD+ <=> UDP-glucuronate + 2 NADH + 2 H+ (R00286, EC 1.1.1.22). Catalysed by UDPglucose 6-dehydrogenase: FTO74_06820.
UDP-glucose <=> UDP-alpha-D-galactose (R00291, EC 5.1.3.2). Catalysed by UDP-glucose 4-epimerase: galE (FTO74_02350).
Chitin => N-Acetyl-D-glucosamine. Chitin + H2O <=> N-Acetyl-D-glucosamine + Chitin (R01206, EC 3.2.1.14). Catalysed by chitinase: FTO74_07730.
N-Acetyl-D-glucosamine 6-phosphate => D-Glucosamine 6-phosphate. N-Acetyl-D-glucosamine 6-phosphate + H2O <=> D-Glucosamine 6-phosphate + Acetate (R02059, EC 3.5.1.25). Catalysed by N-acetylglucosamine-6-phosphate deacetylase: nagA (FTO74_11165).
Chitin => Chitobiose. Chitin + H2O <=> Chitobiose + Chitin (R02334, EC 3.2.1.14). Catalysed by chitinase: FTO74_07730.
N-Acetylmuramic acid 6-phosphate <=> N-Acetyl-D-glucosamine 6-phosphate. (R)-Lactate + N-Acetyl-D-glucosamine 6-phosphate <=> N-Acetylmuramic acid 6-phosphate + H2O (R08555, EC 4.2.1.126). Catalysed by N-acetylmuramic acid 6-phosphate etherase: murQ (FTO74_00470), murQ (FTO74_16630).
alpha-D-Glucose 6-phosphate <=> beta-D-Fructose 6-phosphate (R02740, EC 5.3.1.9). Catalysed by glucose-6-phosphate isomerase: FTO74_12185.
alpha-D-Glucose 6-phosphate <=> D-Fructose 6-phosphate (R13199, EC 5.3.1.9). Catalysed by glucose-6-phosphate isomerase: FTO74_12185.
D-Glucose 1-phosphate <=> ADP-glucose. ATP + D-Glucose 1-phosphate <=> Diphosphate + ADP-glucose (R00948, EC 2.7.7.27). Catalysed by glucose-1-phosphate adenylyltransferase: glgC (FTO74_12995).
D-Glucose 1-phosphate => dTDP-glucose. dTTP + D-Glucose 1-phosphate <=> Diphosphate + dTDP-glucose (R02328, EC 2.7.7.24). Catalysed by glucose-1-phosphate thymidylyltransferase: rfbA (FTO74_01030).
1,4-beta-D-Xylan => D-Xylose. D-Xylose + 1,4-beta-D-Xylan <=> 1,4-beta-D-Xylan + H2O (R01433, EC 3.2.1.37). Catalysed by xylan 1,4-beta-xylosidase: FTO74_13085.
Arabinan => L-Arabinose. Arabinan + H2O <=> Arabinan + L-Arabinose (R01762, EC 3.2.1.55). Catalysed by alpha-L-arabinofuranosidase: FTO74_07810.
GDP-mannose <=> GDP-L-galactose (R00889, EC 5.1.3.18). Catalysed by GDP-D-mannose 3', 5'-epimerase: FTO74_17745.
GDP-mannose <=> GDP-L-gulose (R07672, EC 5.1.3.18). Catalysed by GDP-D-mannose 3', 5'-epimerase: FTO74_17745.
D-Fructose => D-Fructose 6-phosphate. ATP + D-Fructose <=> ADP + D-Fructose 6-phosphate (R00760, EC 2.7.1.4). Catalysed by fructokinase: FTO74_17405.

Compounds on the reference map, across all species
UDP-glucose; D-Glucose; UDP-N-acetyl-alpha-D-glucosamine; UDP-alpha-D-galactose; D-Fructose 6-phosphate; D-Fructose; GDP-mannose; D-Glucose 1-phosphate; CMP-N-acetylneuraminate; N-Acetyl-D-glucosamine; D-Mannose; UDP-glucuronate; D-Xylose; UDP-D-xylose; D-Glucuronate; UDP-N-acetyl-D-galactosamine; D-Arabinose; L-Arabinose; alpha-D-Glucose; N-Acetylneuraminate; D-Mannose 6-phosphate; GDP-L-fucose; D-Glucosamine; D-Galacturonate; D-Glucosamine 6-phosphate; N-Acetyl-D-glucosamine 6-phosphate; GDP-glucose; alpha-D-Galactose 1-phosphate; Chitin; ADP-glucose; CDP-glucose; UDP-D-galacturonate; D-Mannose 1-phosphate; N-Acetyl-D-mannosamine; alpha-D-Glucose 6-phosphate; Pectin; Chitosan; UDP-L-arabinose; GDP-D-mannuronate; alpha-D-Galactose; Ferricytochrome b5; Ferrocytochrome b5; L-Fucose; UDP-N-acetylmuramate; N-Acetyl-D-galactosamine; UDP-N-acetyl-D-mannosamine; CDP-4-dehydro-6-deoxy-D-glucose; GDP-4-dehydro-6-deoxy-D-mannose; UDP-apiose; Chitobiose; CDP-abequose; UDP-L-rhamnose; GDP-L-galactose; 1,4-beta-D-Xylan; Arabinan; N-Acetylmuramate; GDP-6-deoxy-D-talose; L-Fucose 1-phosphate; GDP-6-deoxy-D-mannose; N-Glycoloyl-neuraminate; CDP-3,6-dideoxy-D-glucose; CDP-3,6-dideoxy-D-mannose; CMP-N-glycoloylneuraminate; UDP-alpha-D-galactofuranose; beta-L-Arabinose 1-phosphate; 1-Phospho-alpha-D-galacturonate; UDP-4-dehydro-6-deoxy-D-glucose; N-Acetyl-D-mannosamine 6-phosphate; CDP-4-dehydro-3,6-dideoxy-D-glucose; N-Acetyl-alpha-D-glucosamine 1-phosphate; UDP-N-acetyl-2-amino-2-deoxy-D-glucuronate; UDP-2-acetamido-4-dehydro-2,6-dideoxyglucose; UDP-2-acetamido-4-amino-2,4,6-trideoxy-alpha-D-glucose; UDP-N-acetyl-3-(1-carboxyvinyl)-D-glucosamine; D-Glucuronate 1-phosphate; D-Glucosaminide; alpha-D-Glucosamine 1-phosphate; UDP-N-acetyl-D-mannosaminouronate; N-Acetylneuraminate 9-phosphate; D-Galactosamine 6-phosphate; UDP-6-sulfoquinovose; UDP-N-acetyl-D-galactosaminuronic acid; GDP-L-gulose; UDP-L-Ara4N; UDP-L-Ara4FN; UDP-L-Ara4O; Undecaprenyl phosphate alpha-L-Ara4FN; Undecaprenyl phosphate alpha-L-Ara4N; alpha-D-Arabinopyranose 1-phosphate; N-Acetylmuramic acid 6-phosphate; GDP-D-arabinopyranose; CDP-4-dehydro-3,6-dideoxy-D-glucose epimer; CDP-ascarylose; UDP-4-keto-rhamnose; N-Acetyl-alpha-D-galactosamine 1-phosphate; UDP-L-arabinofuranose; UDP-2,3-diacetamido-2,3-dideoxy-alpha-D-glucuronate; UDP-2,3-diacetamido-2,3-dideoxy-alpha-D-mannuronate; 1,6-Anhydro-N-acetyl-beta-muramate; UDP-2-acetamido-2,6-dideoxy-beta-L-arabino-hexos-4-ulose; UDP-4-amino-4,6-dideoxy-N-acetyl-beta-L-altrosamine; UDP-2,4-bis(acetamido)-2,4,6-trideoxy-beta-L-altropyranose; 2,4-Bis(acetamido)-2,4,6-trideoxy-beta-L-altropyranose; Pseudaminic acid; CMP-pseudaminic acid; UDP-N,N'-diacetylbacillosamine; UDP-2-acetamido-3-amino-2,3-dideoxy-alpha-D-glucuronate; UDP-2-acetamido-2-deoxy-alpha-D-ribo-hex-3-uluronate; N,N'-Diacetyllegionaminate; CMP-N,N'-diacetyllegionaminate; 2,4-Diacetamido-2,4,6-trideoxy-D-mannopyranose; GDP-4-amino-4,6-dideoxy-alpha-D-mannose; GDP-4-acetamido-4,6-dideoxy-alpha-D-mannose; 3-Deoxy-D-glycero-D-galacto-non-2-ulopyranosonate; N-Acetylmuramic acid alpha-1-phosphate; 3-Deoxy-D-glycero-D-galacto-non-2-ulopyranosonate 9-phosphate; CMP-3-deoxy-D-glycero-D-galacto-non-2-ulopyranosonate; alpha-D-Galactosamine 1-phosphate; UDP-N-acetyl-alpha-D-xylosamine

Modules complete in this genome
UDP-Glc biosynthesis, Glc => UDP-Glc (M00549)
UDP-Gal biosynthesis, Gal => UDP-Gal (M00554)
UDP-GlcNAc biosynthesis, prokaryotes, Fru-6P => UDP-GlcNAc (M00909)
UDP-MurNAc biosynthesis, Fru-6P => UDP-MurNAc (M00995)

Related pathways
Glycolysis / Gluconeogenesis; Pentose and glucuronate interconversions; Fructose and mannose metabolism; Galactose metabolism; Ascorbate and aldarate metabolism; Starch and sucrose metabolism; Polyketide sugar unit biosynthesis; Acarbose and validamycin biosynthesis; Lipopolysaccharide biosynthesis; Peptidoglycan biosynthesis
